MapMan bin: Enzyme classification > EC_1 oxidoreductases > EC_1-11 oxidoreductase acting on peroxide as acceptor
Species: Solanum tuberosum
Database: MapMan bin assignment (Mercator4 v7, UniTato)
Identifier: 50.1.11
Parent bin: Enzyme classification > EC_1 oxidoreductases

Genes assigned to this bin (173):
PGSC0003DMG400006680, PGSC0003DMG400006993, PGSC0003DMG400014110, PGSC0003DMG400015732, Soltu.DM.01G001840, Soltu.DM.01G001850, Soltu.DM.01G001860, Soltu.DM.01G001870, Soltu.DM.01G003120, Soltu.DM.01G003410, Soltu.DM.01G006550, Soltu.DM.01G006560, Soltu.DM.01G006590, Soltu.DM.01G006630, Soltu.DM.01G011520, Soltu.DM.01G011900, Soltu.DM.01G019100, Soltu.DM.01G019440, Soltu.DM.01G022840, Soltu.DM.01G022850, Soltu.DM.01G022860, Soltu.DM.01G022900, Soltu.DM.01G040800, Soltu.DM.01G040810, Soltu.DM.01G040820,
Soltu.DM.01G044110, Soltu.DM.01G044300, Soltu.DM.01G047840, Soltu.DM.01G051050, Soltu.DM.02G004110, Soltu.DM.02G006250, Soltu.DM.02G008100, Soltu.DM.02G016570, Soltu.DM.02G016600, Soltu.DM.02G019020, Soltu.DM.02G019030, Soltu.DM.02G020130, Soltu.DM.02G021970, Soltu.DM.02G022700, Soltu.DM.02G023420, Soltu.DM.02G023430, Soltu.DM.02G023580, Soltu.DM.02G023590, Soltu.DM.02G024590, Soltu.DM.02G024600, Soltu.DM.02G024610, Soltu.DM.02G024620, Soltu.DM.02G025780, Soltu.DM.02G027850, Soltu.DM.02G029250,
Soltu.DM.02G029260, Soltu.DM.02G032570, Soltu.DM.02G034250, Soltu.DM.03G002490, Soltu.DM.03G003860, Soltu.DM.03G003880, Soltu.DM.03G005520, Soltu.DM.03G013100, Soltu.DM.03G016520, Soltu.DM.03G018030, Soltu.DM.03G021400, Soltu.DM.03G035500, Soltu.DM.04G025690, Soltu.DM.04G027640, Soltu.DM.04G027650, Soltu.DM.04G027660, Soltu.DM.04G031470, Soltu.DM.04G035330, Soltu.DM.04G035860, Soltu.DM.04G036980, Soltu.DM.04G037660, Soltu.DM.05G001940, Soltu.DM.05G009620, Soltu.DM.05G009950, Soltu.DM.05G014490,
Soltu.DM.05G018790, Soltu.DM.05G018810, Soltu.DM.05G018820, Soltu.DM.05G018830, Soltu.DM.05G020630, Soltu.DM.05G020640, Soltu.DM.05G020660, Soltu.DM.05G022340, Soltu.DM.05G025900, Soltu.DM.06G005120, Soltu.DM.06G005130, Soltu.DM.06G006510, Soltu.DM.06G010770, Soltu.DM.06G015710, Soltu.DM.06G017340, Soltu.DM.06G028790, Soltu.DM.06G031940, Soltu.DM.06G034810, Soltu.DM.07G006700, Soltu.DM.07G013280, Soltu.DM.07G016360, Soltu.DM.07G016370, Soltu.DM.07G017930, Soltu.DM.07G017940, Soltu.DM.07G017950,
Soltu.DM.07G020990, Soltu.DM.08G001100, Soltu.DM.08G001820, Soltu.DM.08G001830, Soltu.DM.08G005350, Soltu.DM.08G011330, Soltu.DM.08G016490, Soltu.DM.08G018060, Soltu.DM.08G018410, Soltu.DM.08G027650, Soltu.DM.09G006170, Soltu.DM.09G006560, Soltu.DM.09G009900, Soltu.DM.09G009920, Soltu.DM.09G021720, Soltu.DM.10G012500, Soltu.DM.10G018850, Soltu.DM.10G018900, Soltu.DM.10G018910, Soltu.DM.10G018920, Soltu.DM.10G018930, Soltu.DM.10G018950, Soltu.DM.10G018980, Soltu.DM.10G019000, Soltu.DM.10G019010,
Soltu.DM.10G019020, Soltu.DM.10G019030, Soltu.DM.10G019050, Soltu.DM.10G019060, Soltu.DM.10G019070, Soltu.DM.10G019080, Soltu.DM.10G023940, Soltu.DM.10G023980, Soltu.DM.10G023990, Soltu.DM.10G025330, Soltu.DM.10G029060, Soltu.DM.11G003510, Soltu.DM.11G006140, Soltu.DM.11G006150, Soltu.DM.11G006160, Soltu.DM.11G006170, Soltu.DM.11G006180, Soltu.DM.11G011300, Soltu.DM.11G011520, Soltu.DM.11G011530, Soltu.DM.11G011540, Soltu.DM.11G011560, Soltu.DM.11G011580, Soltu.DM.11G011640, Soltu.DM.11G011650,
Soltu.DM.11G011690, Soltu.DM.11G011740, Soltu.DM.11G013880, Soltu.DM.11G014840, Soltu.DM.11G026350, Soltu.DM.12G003880, Soltu.DM.12G004810, Soltu.DM.12G005120, Soltu.DM.12G005130, Soltu.DM.12G008100, Soltu.DM.12G008110, Soltu.DM.12G020200, Soltu.DM.12G022280, Soltu.DM.12G023150, Soltu.DM.12G023160, Soltu.DM.12G023170, Soltu.DM.12G023180, Soltu.DM.12G023190, Soltu.DM.12G027250, Sotub02g020240, Sotub09g015140, Sotub10g010510, Sotub11g019640
